Selenocysteinyl-tRNA(Sec) biosynthesis in Dorea longicatena

Class: Aminoacyl-tRNA biosynthesis. Proteins placed by automatic annotation (unreviewed entries).

Sub-pathway: selenocysteinyl-tRNA(Sec) from L-seryl-tRNA(Sec) (bacterial route)
Step 1 of 1: L-seryl-tRNA(Sec) selenium transferase (EC 2.9.1.1). Genes: selA (DW265_05785, A0A414SXX7)
  L-seryl-tRNA(Sec) + selenophosphate + H(+) = L-selenocysteinyl-tRNA(Sec) + phosphate [RHEA:22728]
